Pathway: Fructose and mannose metabolism - Solidesulfovibrio carbinolicus
KEGG pathway dcb00051
Organism: Solidesulfovibrio carbinolicus (Prokaryotes > Bacteria > Thermodesulfobacteriota > Solidesulfovibrio)
Genes are placed on KEGG's reference pathway by orthology. The organism may not use every step.
Class: Metabolism > Carbohydrate metabolism

GDP-Man biosynthesis, Fru-6P => GDP-Man (module M01000, complete in this genome)
1) D-Fructose 6-phosphate <=> D-Mannose 6-phosphate. D-Mannose 6-phosphate <=> D-Fructose 6-phosphate (R00772, EC 5.3.1.8). Catalysed by mannose-1-phosphate guanylyltransferase / mannose-6-phosphate isomerase: C3Y92_08215.
2) D-Mannose 6-phosphate <=> D-Mannose 1-phosphate (R01818, EC 5.4.2.8). Catalysed by phosphomannomutase / phosphoglucomutase: C3Y92_12555.
3) D-Mannose 1-phosphate => GDP-mannose. GTP + D-Mannose 1-phosphate <=> Diphosphate + GDP-mannose (R00885, EC 2.7.7.13). Catalysed by mannose-1-phosphate guanylyltransferase / mannose-6-phosphate isomerase: C3Y92_08215.

GDP-L-Fuc biosynthesis, GDP-Man => GDP-L-Fuc (module M01016, complete in this genome)
1) GDP-mannose => GDP-4-dehydro-6-deoxy-D-mannose. GDP-mannose <=> GDP-4-dehydro-6-deoxy-D-mannose + H2O (R00888, EC 4.2.1.47). Catalysed by GDPmannose 4,6-dehydratase: gmd (C3Y92_12405), C3Y92_12410.
2) GDP-4-dehydro-6-deoxy-D-mannose => GDP-L-fucose. GDP-L-fucose + NADP+ <=> GDP-4-dehydro-6-deoxy-D-mannose + NADPH + H+ (R05692, EC 1.1.1.271). Catalysed by GDP-L-fucose synthase: C3Y92_03185.

Further reactions
- D-Fructose => D-Fructose 6-phosphate. ATP + D-Fructose <=> ADP + D-Fructose 6-phosphate (R00760, EC 2.7.1.4). Catalysed by fructokinase: C3Y92_01630.
- D-Fructose 6-phosphate => D-Fructose 1,6-bisphosphate. ATP + D-Fructose 6-phosphate <=> ADP + D-Fructose 1,6-bisphosphate (R00756, EC 2.7.1.11). Catalysed by 6-phosphofructokinase 1: C3Y92_03630, C3Y92_15425.
- D-Fructose 1,6-bisphosphate => D-Fructose 6-phosphate. D-Fructose 1,6-bisphosphate + H2O <=> D-Fructose 6-phosphate + Orthophosphate (R00762, EC 3.1.3.11). Catalysed by fructose-1,6-bisphosphatase II: glpX (C3Y92_10090); fructose-1,6-bisphosphatase I: C3Y92_10370.
- D-Fructose 1,6-bisphosphate <=> D-Glyceraldehyde 3-phosphate. D-Fructose 1,6-bisphosphate <=> Glycerone phosphate + D-Glyceraldehyde 3-phosphate (R01068, EC 4.1.2.13). Catalysed by fructose-bisphosphate aldolase, class II: C3Y92_19605; fructose-bisphosphate aldolase, class I: C3Y92_01955, C3Y92_17365; fructose-bisphosphate aldolase / 2-amino-3,7-dideoxy-D-threo-hept-6-ulosonate synthase: C3Y92_08785, C3Y92_17720.
- D-Glyceraldehyde 3-phosphate <=> Glycerone phosphate (R01015, EC 5.3.1.1). Catalysed by triosephosphate isomerase (TIM): C3Y92_08380.
- D-Fructose 1-phosphate <=> Glycerone phosphate + D-Glyceraldehyde (R02568, EC 4.1.2.13). Catalysed by fructose-bisphosphate aldolase, class II: C3Y92_19605; fructose-bisphosphate aldolase, class I: C3Y92_01955, C3Y92_17365; fructose-bisphosphate aldolase / 2-amino-3,7-dideoxy-D-threo-hept-6-ulosonate synthase: C3Y92_08785, C3Y92_17720.
- D-Mannose => D-Mannose 6-phosphate. Protein N(pi)-phospho-L-histidine + D-Mannose <=> Protein histidine + D-Mannose 6-phosphate (R02630, EC 2.7.1.191). Catalysed by mannose PTS system EIIA component: C3Y92_11930; mannose PTS system EIID component: C3Y92_16695.
- D-Allose 6-phosphate <=> D-Allulose 6-phosphate (R09030, EC 5.3.1.6). Catalysed by ribose 5-phosphate isomerase B: rpiB (C3Y92_10100).

Compounds on the reference map, across all species
D-Fructose 6-phosphate; D-Fructose; GDP-mannose; Glycerone phosphate; D-Glyceraldehyde 3-phosphate; D-Mannose; (S)-Lactate; L-Sorbose; alpha-D-Glucose; D-Mannose 6-phosphate; GDP-L-fucose; D-Fructose 1,6-bisphosphate; Mannitol; (S)-Lactaldehyde; Mannan; L-Rhamnose; D-Glyceraldehyde; D-Mannose 1-phosphate; D-Mannitol 1-phosphate; beta-D-Fructose 2,6-bisphosphate; D-Sorbitol; L-Rhamnulose; GDP-D-mannuronate; L-Fucose; D-Fructose 1-phosphate; Sorbitol 6-phosphate; L-Fuculose 1-phosphate; L-Rhamnulose 1-phosphate; GDP-4-dehydro-6-deoxy-D-mannose; Fructan; D-Allose; L-Fuconate; L-Fuculose; (Alginate)n; L-Rhamnonate; L-Rhamnofuranose; 1,4-beta-D-Mannan; Sorbose 1-phosphate; D-Allose 6-phosphate; GDP-6-deoxy-D-talose; L-Fucose 1-phosphate; L-Rhamnono-1,4-lactone; GDP-6-deoxy-D-mannose; beta-D-Fructose 2-phosphate; 2-Dehydro-3-deoxy-L-fuconate; 2-Dehydro-3-deoxy-L-rhamnonate; (beta-D-Mannuronate)n; Oligouronide with 4-deoxy-alpha-L-erythro-hex-4-enopyranuronosyl group; ADP-mannose; 2-(alpha-D-Mannosyl)-3-phosphoglycerate; 2-O-(alpha-D-Mannosyl)-D-glycerate; L-Fucono-1,5-lactone; D-Allulose 6-phosphate; 2,4-Diketo-3-deoxy-L-fuconate; beta-L-Fucopyranose

Modules complete in this genome
- GDP-L-Fuc biosynthesis, GDP-Man => GDP-L-Fuc (M01016)
- GDP-Man biosynthesis, Fru-6P => GDP-Man (M01000)

Related pathways
- Glycolysis / Gluconeogenesis; Galactose metabolism; Ascorbate and aldarate metabolism; Amino sugar and nucleotide sugar metabolism; Pyruvate metabolism
